Organism: Camellia sinensis
Source: TeaCyc enzyme list, placed on PMN pathways by enzyme name (computationally predicted pathway/genome database)

Reactions in order:
1. (2E,6E)-farnesyl diphosphate + 5 3-methylbut-3-en-1-yl diphosphate => all-trans-octaprenyl diphosphate + 5 diphosphate (EC 2.5.1.90)
   enzyme: all-trans-octaprenyl-diphosphate synthase, encoded by CSS0031554, CSS0035593, CSS0015991

Genes (3): CSS0031554, CSS0035593, CSS0015991

The pathway described above is: octaprenyl diphosphate biosynthesis

Identifier: PWY-5783
Pathway class: All-trans Polyprenyl Diphosphate Biosynthesis
Linked pathways: all-trans-octaprenyl diphosphate -> demethylmenaquinol-8 biosynthesis I; (2E,6E)-farnesyl diphosphate -> trans, trans-farnesyl diphosphate biosynthesis; all-trans-octaprenyl diphosphate -> demethylmenaquinol-8 biosynthesis I -> ubiquinol-8 biosynthesis (early decarboxylation)
Evidence in the reference record: experimental

Summary (from the reference record of this pathway):
In this pathway multiple units of isopentenyl diphosphate (IPP) undergo a series of polymerizations to form a polyisoprenoid chain.

The sequential addition of isoprenyl units to (2E,6E)-farnesyl diphosphate is performed by polyprenyl diphosphate synthase enzymes such as the Escherichia coli enzyme octaprenyl diphosphate synthase.

Additional isoprenoid units are added to a maximal length that is determined by the specific enzyme. Most organisms generate polyprenyl chains of predominantly one length. Once completed, the polyprenyl chain is incorporated into other molecules, such as quinones. The enzyme that attaches the polyprenyl chain to the quinone precursor molecule does not have a preference towards a particular length. Thus, the length of the polyprenyl chain in the mature quinone molecule is determined by the predominant polyprenyl diphosphate synthase enzyme of the organism.

In most organisms there is one type of a predominant quinone, with a specific polyprenyl chain length. However, most organisms also have minor amounts of quinones with a different polyprenyl chain length. Quinones containing chains of 8 prenyl units are found in all kingdoms of life. They are particularly common among the Archaea (in the form of menaquinone-8) and the Enterobacteriaceae. For a review detailing the distribution of polyprenyl chain length in different bacteria, see [PMID 7022156].

In Escherichia coli K-12 the initial addition of two isoprenyl units to form (2E,6E)-farnesyl diphosphate is catalyzed by geranyl diphosphate synthase / farnesyl diphosphate synthase, encoded by ispA. Additional isoprenoid units are added sequentially to a maximal length of 8 units by octaprenyl diphosphate synthase, encoded by ispB.
